Target: IFNAR2
Organism: Homo sapiens
Evidence: text mining, prediction, high-throughput screens or automatic expansion of pathway diagrams; not curated as such by hand
Identifier: P48551
Protein name: Interferon alpha/beta receptor 2

Text-mined or predicted regulation:
1. CDK1 (Cyclin-dependent kinase 1) acts on IFNAR2 [NetworKIN; PMID 17570479]
2. EGFR (Epidermal growth factor receptor) acts on IFNAR2 [NetworKIN; PMID 17570479]
3. IGF1R (Insulin-like growth factor 1 receptor) acts on IFNAR2 [NetworKIN; PMID 17570479]
4. MAPK14 (Mitogen-activated protein kinase 14) acts on IFNAR2 [NetworKIN; PMID 17570479]
5. RPS6KA3 (Ribosomal protein S6 kinase alpha-3) acts on IFNAR2 [NetworKIN; PMID 17570479]
6. Transcription factors without a cited paper, each regulates transcription of IFNAR2: CEBPA, CTCF, EGR1, ESR1, FOS, HNF4A, TAL1, TFAP2C [PAZAR, DoRothEA confidence D]; ETS1, SPI1, STAT1 [ARACNe-GTEx, PAZAR, DoRothEA confidence D]; SPIB [ReMap, DoRothEA confidence D]
7. Phosphorylation at Ser400 by CDK1 [KEA; PMID 17570479]; MAPK14 [KEA; PMID 17570479]; RPS6KA3 [KEA; PMID 17570479]
8. Phosphorylation at Tyr411 by EGFR [KEA; PMID 17570479]; IGF1R [KEA; PMID 17570479]